Organism: Pomacea canaliculata. Proteins placed by automatic annotation (unreviewed entries).

Member: fructose-bisphosphatase (EC 3.1.3.11). Genes: C0Q70_01513 (A0A2T7PZP4)
  beta-D-fructose 1,6-bisphosphate + H2O = beta-D-fructose 6-phosphate + phosphate [RHEA:11064]
Member: triose-phosphate isomerase (EC 5.3.1.1). Genes: C0Q70_02274 (A0A2T7PPF9)
  D-glyceraldehyde 3-phosphate = dihydroxyacetone phosphate [RHEA:18585]
Member: pyruvate carboxylase (EC 6.4.1.1). Genes: C0Q70_13714 (A0A2T7NY14)
  hydrogencarbonate + pyruvate + ATP = oxaloacetate + ADP + phosphate + H(+) [RHEA:20844]

Pathway: gluconeogenesis (carbohydrate biosynthesis) in Pomacea canaliculata.
